A KEGG organism pathway
Organism: Macaca thibetana thibetana (Pere David's macaque) (Eukaryotes > Animals > Mammals > Primates)
Genes are placed on KEGG's reference pathway by orthology. The organism may not use every step.

Interactions and regulation (reference wiring, genes placed by orthology):
* SLC8A1/SLC8A2/SLC8A3 is linked to Sodium cation and Calcium cation (relation type not given).
* Calcium cation is linked to PLCD4/PLCD3/PLCD1 and MCU (relation type not given).
* PLCD4/PLCD3/PLCD1 is linked to ITPR1/ITPR2/ITPR3 via D-myo-Inositol 1,4,5-trisphosphate.
* PLCD4/PLCD3/PLCD1 is linked to PRKCA/PRKCB/PRKCG via Diacylglycerol.
* ITPR1/ITPR2/ITPR3 is linked to Calcium cation (relation type not given).
* PRKCA/PRKCB/PRKCG is linked to Calcium cation (relation type not given).
* CHRM1 group (CHRM1, CHRM3, CHRM5, ADRB1, ADRB2, ADRB3, DRD1, HRH2, HTR4, HTR5A, HTR6, HTR7, ADORA2A, ADORA2B, DRD5, 126932644 [HTR5]) activates GNAL/126929358 [GNAS]/126929369 [GNAS].
* GNAL/126929358 [GNAS]/126929369 [GNAS] activates ADCY1 group (ADCY1, ADCY2, ADCY3, ADCY4, ADCY7, ADCY8, ADCY9).
* ADCY1 group is linked to PRKACG/PRKACA/PRKACB via 3',5'-Cyclic AMP.
* PRKACG/PRKACA/PRKACB inhibits PLN by phosphorylation.
* PLN inhibits ATP2A2/ATP2A3/ATP2A1.
* ATP2A2/ATP2A3/ATP2A1 is linked to Calcium cation (relation type not given).
* ATP2B1 group (ATP2B1, ATP2B4, ATP2B3, ATP2B2) is linked to Calcium cation (relation type not given).
* STIM1/STIM2 activates ORAI1/ORAI2/ORAI3.
* ORAI1/ORAI2/ORAI3 is linked to Calcium cation (relation type not given).
* SLN group (SLN, MRLN, ARLN, ERLN, 126946169 [ALN]) inhibits ATP2A2/ATP2A3/ATP2A1.
* The complex of VDAC1/VDAC2/VDAC3 + PPIF + SLC25A5 group (SLC25A5, SLC25A31, SLC25A4, 126946856 [SLC25A4S], 126947143 [SLC25A4S]) is linked to Calcium cation (relation type not given).
* TNNC1/TNNC2 is linked to Calcium cation (relation type not given).
* CACNA1C group (CACNA1C, CACNA1D, CACNA1F, CACNA1S) is linked to Calcium cation (relation type not given).
* CACNA1C group activates RYR1/RYR2/RYR3.
* RYR1/RYR2/RYR3 is linked to Calcium cation (relation type not given).
* CACNA1A/CACNA1B/CACNA1E is linked to Calcium cation (relation type not given).
* CACNA1G/CACNA1H/CACNA1I is linked to Calcium cation (relation type not given).
* CHRNA7 group (CHRNA7, GRIN1, GRIN2A, GRIN2B, GRIN2C, GRIN2D, GRIN3A, GRIN3B, P2RX1, P2RX2, P2RX3, P2RX4, P2RX5, P2RX6, P2RX7) is linked to Calcium cation (relation type not given).
* HRC binds TRDN.
* HRC binds ATP2A2/ATP2A3/ATP2A1.
* PHKG1 group (PHKG1, PHKB, PHKA1, PHKA2) binds CALM2 group (CALM2, CALM3, CALML6, CALML4, CALM1, CALML5, CALML3, 126951481 [CALM], 126961592 [CALM]).
* CALM2 group activates MYLK3 group (MYLK3, MYLK, MYLK4, MYLK2), PDE1B/PDE1A/PDE1C and ADCY1/ADCY3/ADCY8.
* CALM2 group is linked to Calcium cation (relation type not given).
* CALM2 group binds NOS1/NOS2/NOS3.
* PPP3CA group (PPP3CA, PPP3CC, PPP3CB, PPP3R1, PPP3R2) binds CALM2 group.
* PPP3CA group activates NFATC1 group (NFATC1, NFATC2, NFATC3, NFATC4) and TFEB by dephosphorylation.
* CAMK1 group (CAMK1, CAMK1G, CAMK1D, CAMK2B, CAMK2D, CAMK2A, CAMK2G, CAMK4) binds CALM2 group.
* EGF group (EGF, TGFA, PDGFA, PDGFB, PDGFD, PDGFC, FGF1, FGF2, FGF6, FGF3, FGF4, FGF9, FGF22, FGF16, FGF18, FGF10, FGF7, FGF20, FGF17, FGF8, FGF19, FGF21, FGF23, VEGFA, VEGFB, VEGFD, VEGFC, NGF, HGF, MST1, GDNF) activates EGFR group (EGFR, ERBB2, ERBB3, ERBB4, PDGFRA, PDGFRB, FGFR1, FGFR2, FGFR3, FGFR4, FLT1, FLT4, KDR, NTRK1, NTRK2, NTRK3, MET, MST1R, RET).
* EGFR group activates PLCG1/PLCG2.
* PLCG1/PLCG2 is linked to ITPR1/ITPR2/ITPR3 via D-myo-Inositol 1,4,5-trisphosphate.
* PLCG1/PLCG2 is linked to PRKCA/PRKCB/PRKCG via Diacylglycerol.
* F2R group (F2R, BDKRB1, BDKRB2, CHRM1, CHRM2, CHRM3, ADRA1A, ADRA1B, ADRA1D, HRH1, HTR2B, HTR2A, HTR2C, AGTR1, GRPR, CCKAR, CCKBR, CXCR4, EDNRA, EDNRB, NTSR1, TACR1, TACR2, TACR3, AVPR1A, AVPR1B, OXTR, LHCGR, PTGER1, PTGER3, PTGFR, TBXA2R, PTAFR, TRHR, LTB4R2, CYSLTR1, CYSLTR2, GRM1, GRM5) activates GNAQ group (GNAQ, GNA11, GNA14, GNA15).
* GNAQ group activates PLCB3 group (PLCB3, PLCB2, PLCB1, PLCB4).
* PLCB3 group is linked to ITPR1/ITPR2/ITPR3 via D-myo-Inositol 1,4,5-trisphosphate.
* PLCB3 group is linked to PRKCA/PRKCB/PRKCG via Diacylglycerol.
* 126958307 [TRAV]/126951109 [TRBV] activates PLCG1/PLCG2.
* PLCE1 is linked to ITPR1/ITPR2/ITPR3 via D-myo-Inositol 1,4,5-trisphosphate.
* PLCE1 is linked to PRKCA/PRKCB/PRKCG via Diacylglycerol.
* PLCE1 is linked to 3',5'-Cyclic AMP (relation type not given).
* PLCZ1 is linked to ITPR1/ITPR2/ITPR3 via D-myo-Inositol 1,4,5-trisphosphate.
* PLCZ1 is linked to PRKCA/PRKCB/PRKCG via Diacylglycerol.
* CASQ1/CASQ2 binds the complex of TRDN + ASPH + RYR1/RYR2/RYR3.
* PTK2B is linked to Calcium cation (relation type not given).
* CD38 is linked to RYR1/RYR2/RYR3 via Cyclic ADP-ribose.
* CD38 is linked to ATP and NADH (relation type not given).
* CD38 is linked to TPCN1/TPCN2 via Nicotinic acid adenine dinucleotide phosphate.
* TPCN1/TPCN2 is linked to Calcium cation (relation type not given).
* SPHK1/SPHK2 is linked to Sphingosine 1-phosphate (relation type not given).
* 1-Phosphatidyl-1D-myo-inositol 3,5-bisphosphate is linked to TPCN1/TPCN2 and MCOLN1/MCOLN2/MCOLN3 (relation type not given).
* MCOLN1/MCOLN2/MCOLN3 is linked to Calcium cation (relation type not given).
* ITPKB/ITPKA is linked to Calcium cation (relation type not given).

Genes:
* NTSR1 (126929073): neurotensin receptor 1 [K04211]
* ADRA1D (126929119): adrenergic receptor alpha-1D [K04137]
* 126929358: guanine nucleotide-binding protein G(s) subunit alpha [K04632]
* 126929369: guanine nucleotide-binding protein G(s) subunit alpha [K04632]
* P2RX6 (126929648): P2X purinoceptor 6 [K05221]
* ADORA2A (126929656): adenosine receptor A2a [K04266]
* ITPR2 (126930046): inositol 1,4,5-triphosphate receptor type 2 [K04959]
* PLCZ1 (126930122): 1-phosphatidylinositol 4,5-bisphosphate phosphodiesterase zeta-1 isoform X1 [K05861; EC 3.1.4.11]
* CACNA1C (126930225): voltage-dependent calcium channel L type alpha-1C [K04850]
* NOS1 (126930595): nitric-oxide synthase, brain [K13240; EC 1.14.13.39]
* P2RX7 (126930621): P2X purinoceptor 7 [K05220]
* P2RX4 (126930646): P2X purinoceptor 4 [K05218]
* ORAI1 (126930668): calcium release-activated calcium channel protein 1 [K16056]
* CASQ2 (126930723): calsequestrin 2 [K23445]
* GRIN2B (126930739): glutamate receptor ionotropic, NMDA 2B [K05210]
* NGF (126930848): beta-nerve growth factor [K02582]
* AVPR1A (126930864): arginine vasopressin receptor 1A [K04226]
* ATP2B1 (126930953): P-type Ca2+ transporter type 2B [K05850; EC 7.2.2.10]
* PDE1B (126931111): calcium/calmodulin-dependent 3',5'-cyclic nucleotide phosphodiesterase [K13755; EC 3.1.4.17]
* ERBB3 (126931198): receptor tyrosine-protein kinase erbB-3 [K05084; EC 2.7.10.1]
* ATP2A2 (126931431): P-type Ca2+ transporter type 2A [K05853; EC 7.2.2.10]
* TPCN1 (126931441): two pore calcium channel protein 1 [K16896]
* P2RX2 (126931682): P2X purinoceptor 2 [K05216]
* FGF23 (126931744): fibroblast growth factor 23 [K22428]
* FGF6 (126931752): fibroblast growth factor 6 [K04358]
* PDE1A (126932070): calcium/calmodulin-dependent 3',5'-cyclic nucleotide phosphodiesterase [K13755; EC 3.1.4.17]
* CXCR4 (126932241): C-X-C chemokine receptor type 4 isoform X1 [K04189]
* HTR2B (126932372): 5-hydroxytryptamine receptor 2 [K04157]
* ERBB4 (126932508): receptor tyrosine-protein kinase erbB-4 [K05085; EC 2.7.10.1]
* 126932644: 5-hydroxytryptamine receptor 5 [K04161]
* PLCD4 (126932988): 1-phosphatidylinositol 4,5-bisphosphate phosphodiesterase delta-4 isoform X1 [K05857; EC 3.1.4.11]
* SLC8A1 (126933537): sodium/calcium exchanger 1 isoform X1 [K05849]
* ADCY3 (126933644): adenylate cyclase 3 [K08043; EC 4.6.1.1]
* TACR1 (126933986): tachykinin receptor 1 [K04222]
* PPP3R1 (126934067): calcineurin subunit B type 1 isoform X1 [K06268]
* TGFA (126934085): protransforming growth factor alpha isoform X1 [K08774]
* CALM2 (126934255): calmodulin-2 [K02183]
* LHCGR (126934261): lutropin-choriogonadotropic hormone receptor [K04248]
* GRM5 (126934742): metabotropic glutamate receptor 5 [K04604]
* STIM1 (126935037): stromal interaction molecule 1 isoform X1 [K16059]
* CCKBR (126935078): cholecystokinin B receptor [K04195]
* CHRM1 (126935320): muscarinic acetylcholine receptor M1 [K04129]
* PLCB3 (126935554): 1-phosphatidylinositol 4,5-bisphosphate phosphodiesterase beta-3 [K05858; EC 3.1.4.11]
* VEGFB (126935608): vascular endothelial growth factor B isoform X1 [K16858]
* ITPKB (126935679): 1D-myo-inositol-triphosphate 3-kinase [K00911; EC 2.7.1.127]
* CASQ1 (126935946): calsequestrin 1 [K23468]
* TPCN2 (126935949): two pore calcium channel protein 2 [K14077]
* FGF3 (126935967): fibroblast growth factor 3 [K04358]
* FGF19 (126935968): fibroblast growth factor 19 [K22603]
* FGF4 (126935973): fibroblast growth factor 4 [K04358]
* P2RX3 (126936105): P2X purinoceptor 3 [K05217]
* SLN (126936213): sarcolipin [K22642]
* PDGFD (126936264): platelet-derived growth factor D isoform X1 [K05450]
* CACNA1B (126936874): voltage-dependent calcium channel N type alpha-1B [K04849]
* GRIN1 (126936897): glutamate receptor ionotropic, NMDA 1 [K05208]
* GNA14 (126937553): guanine nucleotide-binding protein subunit alpha-14 [K04636]
* GNAQ (126937577): guanine nucleotide-binding protein G(q) subunit alpha [K04634]
* NTRK2 (126937627): neurotrophic tyrosine kinase receptor type 2 [K04360; EC 2.7.10.1]
* PRKACG (126937647): cAMP-dependent protein kinase catalytic subunit gamma [K04345; EC 2.7.11.11]
* GRIN3A (126937764): glutamate receptor ionotropic, NMDA 3A [K05213]
* PPP3R2 (126937786): calcineurin subunit B type 2 [K06268]
* PRKCA (126938340): protein kinase C alpha type isoform X1 [K02677; EC 2.7.11.13]
* ERBB2 (126938415): receptor tyrosine-protein kinase erbB-2 isoform X1 [K05083; EC 2.7.10.1]
* ATP2B4 (126938441): P-type Ca2+ transporter type 2B [K05850; EC 7.2.2.10]
* PLCD3 (126938673): 1-phosphatidylinositol 4,5-bisphosphate phosphodiesterase delta-3 isoform X1 [K05857; EC 3.1.4.11]
* NOS2 (126938749): nitric-oxide synthase, inducible [K13241; EC 1.14.13.39]
* ADORA2B (126938806): adenosine receptor A2b [K04267]
* AVPR1B (126939067): arginine vasopressin receptor 1B [K04227]
* GRIN2C (126939160): glutamate receptor ionotropic, NMDA 2C [K05211]
* SPHK1 (126939236): sphingosine kinase [K04718; EC 2.7.1.91]
* ERLN (126939280): small integral membrane protein 6 [K26468]
* CACNA1G (126939595): voltage-dependent calcium channel T type alpha-1G [K04854]
* CACNA1S (126939641): voltage-dependent calcium channel L type alpha-1S [K04857]
* ATP2A3 (126939937): P-type Ca2+ transporter type 2A [K05853; EC 7.2.2.10]
* P2RX1 (126939946): P2X purinoceptor 1 [K05215]
* P2RX5 (126939947): P2X purinoceptor 5 [K05219]
* CACNA1E (126940288): voltage-dependent calcium channel R type alpha-1E [K04852]
* HTR2A (126940435): 5-hydroxytryptamine receptor 2 [K04157]
* CYSLTR2 (126940448): cysteinyl leukotriene receptor 2 [K04323]
* EDNRB (126940512): endothelin receptor type B [K04198]
* FGF9 (126940532): fibroblast growth factor 9 [K04358]
* FLT1 (126940714): FMS-like tyrosine kinase 1 [K05096; EC 2.7.10.1]
* GNAL (126941120): guanine nucleotide-binding protein G(olf) subunit alpha [K04633]
* NFATC1 (126941512): nuclear factor of activated T-cells, cytoplasmic 1 [K04446]
* RYR1 (126941959): ryanodine receptor 1 isoform X1 [K04961]
* PTGER1 (126942434): prostaglandin E receptor 1 [K04258]
* PRKACA (126942437): cAMP-dependent protein kinase catalytic subunit alpha isoform X1 [K04345; EC 2.7.11.11]
* CACNA1A (126942455): voltage-dependent calcium channel P/Q type alpha-1A [K04344]
* MCOLN1 (126942579): mucolipin 1 [K04992]
* GNA15 (126942682): guanine nucleotide-binding protein subunit alpha-15 [K04637]
* RYR2 (126942683): ryanodine receptor 2 [K04962]
* GNA11 (126942698): guanine nucleotide-binding protein subunit alpha-11 [K04635]
* TBXA2R (126942707): thromboxane A2 receptor [K04264]
* CHRM3 (126942792): muscarinic acetylcholine receptor M3 [K04131]
* GRIN3B (126942934): glutamate receptor ionotropic, NMDA 3B [K05214]
* FGF22 (126942993): fibroblast growth factor 22 [K04358]
* PRKCG (126943319): classical protein kinase C gamma type [K19663; EC 2.7.11.13]
* SLC8A2 (126943411): sodium/calcium exchanger 2 isoform X1 [K05849]
* CALM3 (126943484): calmodulin-3 isoform X1 [K02183]
* GRIN2D (126943541): glutamate receptor ionotropic, NMDA 2D [K05212]
* HRC (126943548): sarcoplasmic reticulum histidine-rich calcium-binding protein [K23450]
* SPHK2 (126943556): sphingosine kinase [K04718; EC 2.7.1.91]
* FGF21 (126943598): fibroblast growth factor 21 [K22429]
* PLCG2 (126943961): 1-phosphatidylinositol 4,5-bisphosphate phosphodiesterase gamma-2 [K05859; EC 3.1.4.11]
* NFATC3 (126944052): nuclear factor of activated T-cells, cytoplasmic 3 [K17333]
* MYLK3 (126944161): myosin-light-chain kinase [K00907; EC 2.7.11.18]
* ORAI3 (126944232): calcium release-activated calcium channel protein 3 [K16058]
* PRKCB (126944386): classical protein kinase C beta type [K19662; EC 2.7.11.13]
* PHKB (126944412): phosphorylase kinase alpha/beta subunit [K07190]
* ATP2A1 (126944432): P-type Ca2+ transporter type 2A [K05853; EC 7.2.2.10]
* GRIN2A (126944576): glutamate receptor ionotropic, NMDA 2A [K05209]
* ADCY9 (126944580): adenylate cyclase 9 [K08049; EC 4.6.1.1]
* CACNA1H (126944816): voltage-dependent calcium channel T type alpha-1H [K04855]
* ADCY7 (126944901): adenylate cyclase 7 [K08047; EC 4.6.1.1]
* ATP2B3 (126945372): P-type Ca2+ transporter type 2B [K05850; EC 7.2.2.10]
* HTR2C (126945525): 5-hydroxytryptamine receptor 2 [K04157]
* CACNA1F (126945535): voltage-dependent calcium channel L type alpha-1F [K04853]
* SLC25A5 (126946121): ADP/ATP translocase 2 [K05863]
* 126946169: another-regulin [K26467]
* PHKA1 (126946210): phosphorylase kinase alpha/beta subunit [K07190]
* CYSLTR1 (126946260): cysteinyl leukotriene receptor 1 [K04322]
* FGF16 (126946335): fibroblast growth factor 16 [K04358]
* PHKA2 (126946398): phosphorylase kinase alpha/beta subunit [K07190]
* 126946856: ADP/ATP translocase 3 [K05863]
* VEGFD (126946911): vascular endothelial growth factor D isoform X1 [K05449]
* GRPR (126946917): gastrin-releasing peptide receptor [K04169]
* 126947143: ADP/ATP translocase 3 [K05863]
* AGTR1 (126947490): type-1 angiotensin II receptor [K04166]
* ITPR1 (126947659): inositol 1,4,5-trisphosphate receptor type 1 isoform X1 [K04958]
* OXTR (126947698): oxytocin receptor [K04229]
* CAMK1 (126947719): calcium/calmodulin-dependent protein kinase I [K08794; EC 2.7.11.17]
* NTRK1 (126948042): neurotrophic tyrosine kinase receptor type 1 [K03176; EC 2.7.10.1]
* PLCD1 (126948473): 1-phosphatidylinositol 4,5-bisphosphate phosphodiesterase delta-1 isoform X1 [K05857; EC 3.1.4.11]
* MST1R (126948624): macrophage-stimulating protein receptor isoform X1 [K05100; EC 2.7.10.1]
* MST1 (126948656): hepatocyte growth factor-like protein isoform X1 [K23441]
* TNNC1 (126948752): troponin C, slow skeletal and cardiac muscles [K05865]
* CACNA1D (126948779): voltage-dependent calcium channel L type alpha-1D [K04851]
* CAMK1G (126949037): calcium/calmodulin-dependent protein kinase I [K08794; EC 2.7.11.17]
* ATP2B2 (126949048): P-type Ca2+ transporter type 2B [K05850; EC 7.2.2.10]
* HRH1 (126949060): histamine receptor H1 [K04149]
* MYLK (126949090): myosin-light-chain kinase [K00907; EC 2.7.11.18]
* CHRM2 (126949684): muscarinic acetylcholine receptor M2 [K04130]
* HGF (126949900): hepatocyte growth factor isoform X1 [K05460]
* ADCY1 (126950155): adenylate cyclase 1 [K08041; EC 4.6.1.1]
* CAMK2B (126950160): calcium/calmodulin-dependent protein kinase (CaM kinase) II [K04515; EC 2.7.11.17]
* EGFR (126950202): epidermal growth factor receptor [K04361; EC 2.7.10.1]
* PHKG1 (126950220): phosphorylase kinase gamma subunit [K00871; EC 2.7.11.19]
* ORAI2 (126950397): calcium release-activated calcium channel protein 2 [K16057]
* PDGFA (126950578): platelet-derived growth factor subunit A isoform X1 [K04359]
* PDE1C (126950875): calcium/calmodulin-dependent 3',5'-cyclic nucleotide phosphodiesterase [K13755; EC 3.1.4.17]
* HTR5A (126950997): 5-hydroxytryptamine receptor 5 [K04161]
* 126951109: T-cell receptor beta chain V region [K10785]
* MET (126951204): proto-oncogene tyrosine-protein kinase Met [K05099; EC 2.7.10.1]
* 126951481: calmodulin-1-like [K02183]
* NOS3 (126951570): nitric-oxide synthase, endothelial [K13242; EC 1.14.13.39]
* PLN (126952106): cardiac phospholamban [K05852]
* CALML6 (126952282): calmodulin-like protein 6 [K02183]
* VEGFA (126952424): vascular endothelial growth factor A isoform X1 [K05448]
* MYLK4 (126952526): myosin-light-chain kinase [K00907; EC 2.7.11.18]
* GRM1 (126952576): metabotropic glutamate receptor 1 isoform X1 [K04603]
* ITPR3 (126952707): inositol 1,4,5-trisphosphate receptor type 3 [K04960]
* TRDN (126953260): triadin [K23449]
* TFEB (126953799): transcription factor EB [K15590]
* PDGFC (126954312): platelet-derived growth factor C [K05450]
* KDR (126954733): vascular endothelial growth factor receptor 2 [K05098; EC 2.7.10.1]
* PDGFRA (126954734): platelet-derived growth factor receptor alpha [K04363; EC 2.7.10.1]
* STIM2 (126954795): stromal interaction molecule 2 isoform X1 [K18196]
* CCKAR (126954810): cholecystokinin A receptor [K04194]
* EGF (126954925): pro-epidermal growth factor isoform X1 [K04357]
* FGF2 (126954986): fibroblast growth factor 2 [K18497]
* PPP3CA (126954988): protein phosphatase 3 catalytic subunit alpha isoform X1 [K04348; EC 3.1.3.16]
* TACR3 (126955187): tachykinin receptor 3 [K04224]
* CD38 (126955271): ADP-ribosyl cyclase\/cyclic ADP-ribose hydrolase 1 [K01242; EC 3.2.2.6, 2.4.99.20]
* EDNRA (126955379): endothelin receptor type A [K04197]
* DRD5 (126955497): dopamine receptor D5 [K05840]
* FGFR3 (126955560): fibroblast growth factor receptor 3 isoform X1 [K05094; EC 2.7.10.1]
* ARLN (126955602): uncharacterized protein C4orf3 homolog [K26467]
* SLC25A31 (126955617): ADP/ATP translocase 4 isoform X1 [K05863]
* CAMK2D (126955622): calcium/calmodulin-dependent protein kinase (CaM kinase) II [K04515; EC 2.7.11.17]
* VEGFC (126955710): vascular endothelial growth factor C isoform X1 [K05449]
* SLC25A4 (126955724): ADP/ATP translocase 1 [K05863]
* VDAC1 (126956005): voltage-dependent anion-selective channel protein 1 [K05862]
* ADCY2 (126956053): adenylate cyclase 2 [K08042; EC 4.6.1.1]
* GDNF (126956073): glial cell line-derived neurotrophic factor isoform X1 [K05452]
* CAMK4 (126956231): calcium/calmodulin-dependent protein kinase IV [K05869; EC 2.7.11.17]
* FLT4 (126956306): FMS-like tyrosine kinase 4 [K05097; EC 2.7.10.1]
* FGFR4 (126956321): fibroblast growth factor receptor 4 isoform X1 [K05095; EC 2.7.10.1]
* DRD1 (126956339): dopamine receptor D1 [K04144]
* HRH2 (126956343): histamine receptor H2 [K04150]
* PDGFRB (126956582): platelet-derived growth factor receptor beta [K05089; EC 2.7.10.1]
* CAMK2A (126956598): calcium/calmodulin-dependent protein kinase (CaM kinase) II [K04515; EC 2.7.11.17]
* HTR6 (126956782): 5-hydroxytryptamine receptor 6 [K04162]
* HTR4 (126956785): 5-hydroxytryptamine receptor 4 [K04160]
* ADRB2 (126956786): adrenergic receptor beta-2 [K04142]
* FGF18 (126956981): fibroblast growth factor 18 [K04358]
* FGF10 (126957199): fibroblast growth factor 10 [K04358]
* ADRA1B (126957210): adrenergic receptor alpha-1B [K04136]
* FGF1 (126957258): LOW QUALITY PROTEIN: fibroblast growth factor 1 [K18496]
* F2R (126957589): coagulation factor II (thrombin) receptor [K03914]
* PTAFR (126957814): platelet-activating factor receptor [K04279]
* CHRNA7 (126957899): nicotinic acetylcholine receptor alpha-7 [K04809]
* NFATC4 (126958114): nuclear factor of activated T-cells, cytoplasmic 4 [K17334]
* CALML4 (126958173): LOW QUALITY PROTEIN: calmodulin-like protein 4 [K02183]
* 126958307: T cell receptor alpha chain V region [K10784]
* FGF7 (126958707): fibroblast growth factor 7 [K04358]
* SLC8A3 (126958764): sodium/calcium exchanger 3 isoform X1 [K05849]
* ADCY4 (126958798): adenylate cyclase 4 [K08044; EC 4.6.1.1]
* LTB4R2 (126958811): leukotriene B4 receptor 2 [K04297]
* CHRM5 (126958839): muscarinic acetylcholine receptor M5 [K04133]
* RYR3 (126958870): ryanodine receptor 3 [K04963]
* NTRK3 (126958903): neurotrophic tyrosine kinase, receptor type 3 [K05101; EC 2.7.10.1]
* BDKRB2 (126959675): bradykinin receptor B2 [K03916]
* BDKRB1 (126959680): bradykinin receptor B1 [K03915]
* CALM1 (126959699): calmodulin-1 isoform X1 [K02183]
* PLCB2 (126959796): 1-phosphatidylinositol 4,5-bisphosphate phosphodiesterase beta-2 isoform X1 [K05858; EC 3.1.4.11]
* ITPKA (126959842): 1D-myo-inositol-triphosphate 3-kinase [K00911; EC 2.7.1.127]
* VDAC3 (126960768): voltage-dependent anion-selective channel protein 3 [K15041]
* FGF20 (126960920): fibroblast growth factor 20 [K04358]
* FGFR1 (126961189): fibroblast growth factor receptor 1 isoform X1 [K04362; EC 2.7.10.1]
* ADRB3 (126961210): adrenergic receptor beta-3 [K04143]
* TRHR (126961236): thyrotropin-releasing hormone receptor [K04282]
* PPP3CC (126961264): serine\/threonine-protein phosphatase 2B catalytic subunit gamma isoform isoform X1 [K04348; EC 3.1.3.16]
* FGF17 (126961295): fibroblast growth factor 17 isoform X1 [K04358]
* ADCY8 (126961343): adenylate cyclase 8 [K08048; EC 4.6.1.1]
* ASPH (126961498): aspartate beta-hydroxylase [K00476; EC 1.14.11.16]
* 126961592: calmodulin-1-like [K02183]
* PTK2B (126961760): focal adhesion kinase 2 [K05871; EC 2.7.10.2]
* ADRA1A (126961780): adrenergic receptor alpha-1A [K04135]
* PLCE1 (126962017): 1-phosphatidylinositol 4,5-bisphosphate phosphodiesterase epsilon-1 isoform X1 [K05860; EC 3.1.4.11]
* ADRB1 (126962130): adrenergic receptor beta-1 [K04141]
* MRLN (126962175): myoregulin [K22643]
* RET (126962192): proto-oncogene tyrosine-protein kinase Ret [K05126; EC 2.7.10.1]
* CALML5 (126962311): calmodulin-like protein 5 [K02183]
* CALML3 (126962328): calmodulin-like protein 3 [K02183]
* CAMK1D (126962373): calcium/calmodulin-dependent protein kinase I [K08794; EC 2.7.11.17]
* CAMK2G (126962427): calcium/calmodulin-dependent protein kinase (CaM kinase) II [K04515; EC 2.7.11.17]
* PPP3CB (126962430): serine\/threonine-protein phosphatase 2B catalytic subunit beta isoform isoform X1 [K04348; EC 3.1.3.16]
* VDAC2 (126962446): voltage-dependent anion-selective channel protein 2 [K15040]
* PPIF (126962461): peptidyl-prolyl isomerase F (cyclophilin D) [K09565; EC 5.2.1.8]
* MCU (126962518): calcium uniporter protein, mitochondrial isoform X1 [K20858]
* FGFR2 (126962662): fibroblast growth factor receptor 2 isoform X1 [K05093; EC 2.7.10.1]
* FGF8 (126962737): fibroblast growth factor 8 isoform X1 [K04358]
* PTGER3 (126962978): prostaglandin E receptor 3 [K04260]
* TACR2 (126963185): tachykinin receptor 2 [K04223]
* PTGFR (126963352): prostaglandin F receptor [K04262]
* HTR7 (126963417): 5-hydroxytryptamine receptor 7 [K04163]
* MCOLN3 (126963574): mucolipin 3 [K04994]
* PRKACB (126963591): cAMP-dependent protein kinase catalytic subunit beta isoform X1 [K04345; EC 2.7.11.11]
* MCOLN2 (126963657): mucolipin 2 [K04993]
* CACNA1I (126963681): voltage-dependent calcium channel T type alpha-1I [K04856]
* PDGFB (126963759): platelet-derived growth factor subunit B [K17386]
* TNNC2 (126963869): troponin C, skeletal muscle [K12042]
* PLCG1 (126963902): 1-phosphatidylinositol 4,5-bisphosphate phosphodiesterase gamma-1 isoform X1 [K01116; EC 3.1.4.11]
* MYLK2 (126964202): myosin-light-chain kinase [K00907; EC 2.7.11.18]
* NFATC2 (126964374): nuclear factor of activated T-cells, cytoplasmic 2 [K17332]
* PLCB1 (126964414): 1-phosphatidylinositol 4,5-bisphosphate phosphodiesterase beta-1 isoform X1 [K05858; EC 3.1.4.11]
* PLCB4 (126964415): 1-phosphatidylinositol 4,5-bisphosphate phosphodiesterase beta-4 isoform X1 [K05858; EC 3.1.4.11]

Compounds on the reference map, across all species:
ATP; NADH; Calcium cation; Diacylglycerol; 3',5'-Cyclic AMP; D-myo-Inositol 1,4,5-trisphosphate; Sodium cation; Sphingosine 1-phosphate; 1-Phosphatidyl-1D-myo-inositol 3,5-bisphosphate; Cyclic ADP-ribose; Nicotinic acid adenine dinucleotide phosphate

Name of this pathway: Calcium signaling pathway - Macaca thibetana thibetana (Pere David's macaque)
KEGG pathway mthb04020
Class: Environmental Information Processing > Signal transduction

Ca2+ that enters the cell from the outside is a principal source of signal Ca2+. Entry of Ca2+ is driven by the presence of a large electrochemical gradient across the plasma membrane. Cells use this external source of signal Ca2+ by activating various entry channels with widely different properties. The voltage-operated channels (VOCs) are found in excitable cells and generate the rapid Ca2+ fluxes that control fast cellular processes. There are many other Ca2+-entry channels, such as the receptor-operated channels (ROCs), for example the NMDA (N-methyl-D-aspartate) receptors (NMDARs) that respond to glutamate. There also are second-messenger-operated channels (SMOCs) and store-operated channels (SOCs). The other principal source of Ca2+ for signalling is the internal stores that are located primarily in the endoplasmic/sarcoplasmic reticulum (ER/SR), in which inositol-1,4,5-trisphosphate receptors (IP3Rs) or ryanodine receptors (RYRs) regulate the release of Ca2+. The principal activator of these channels is Ca2+ itself and this process of Ca2+-induced Ca2+ release is central to the mechanism of Ca2+ signalling. Various second messengers or modulators also control the release of Ca2+. IP3, which is generated by pathways using different isoforms of phospholipase C (PLCbeta, delta, epsilon, gamma and zeta), regulates the IP3Rs. Cyclic ADP-ribose (cADPR) releases Ca2+ via RYRs. Nicotinic acid adenine dinucleotide phosphate (NAADP) may activate a distinct Ca2+ release mechanism on separate acidic Ca2+ stores. Ca2+ release via the NAADP-sensitive mechanism may also feedback onto either RYRs or IP3Rs. cADPR and NAADP are generated by CD38. This enzyme might be sensitive to the cellular metabolism, as ATP and NADH inhibit it. The influx of Ca2+ from the environment or release from internal stores causes a very rapid and dramatic increase in cytoplasmic calcium concentration, which has been widely exploited for signal transduction. Some proteins, such as troponin C (TnC) involved in muscle contraction, directly bind to and sense Ca2+. However, in other cases Ca2+ is sensed through intermediate calcium sensors such as calmodulin (CALM).

Related pathways:
* MAPK signaling pathway; Phosphatidylinositol signaling system; Apoptosis; Long-term potentiation; Long-term depression
